PRL
Organism: Canis lupus familiaris

Receptors in cell-cell communication lists:
- PRLR: listed by ConnectomeDB2025; inferred from the human pair; PMID 22325776